Dimethylallyl diphosphate biosynthesis in Corynebacterium phocae

Class: Isoprenoid biosynthesis. Proteins placed by automatic annotation (unreviewed entries).

Sub-pathway: dimethylallyl diphosphate from (2E)-4-hydroxy-3-methylbutenyl diphosphate
Step 1 of 1: 4-hydroxy-3-methylbut-2-enyl diphosphate reductase (EC 1.17.7.4). Genes: ispH (CPHO_08025, A0A1L7D400)
  dimethylallyl diphosphate + 2 oxidized [2Fe-2S]-[ferredoxin] + H2O = (2E)-4-hydroxy-3-methylbut-2-enyl diphosphate + 2 reduced [2Fe-2S]-[ferredoxin] + 2 H(+) [RHEA:24825]
  isopentenyl diphosphate + 2 oxidized [2Fe-2S]-[ferredoxin] + H2O = (2E)-4-hydroxy-3-methylbut-2-enyl diphosphate + 2 reduced [2Fe-2S]-[ferredoxin] + 2 H(+) [RHEA:24488]

Sub-pathway: dimethylallyl diphosphate from isopentenyl diphosphate
Step 1 of 1: isopentenyl-diphosphate Delta-isomerase (EC 5.3.3.2). Genes: idi (CPHO_03455, A0A1L7D1X4)
  isopentenyl diphosphate = dimethylallyl diphosphate [RHEA:23284]
